MapMan bin: Nutrient uptake > nitrogen assimilation > nitrate uptake system > signalling factor (NRG2)
Species: Coffea canephora
Database: MapMan bin assignment (PLAZA 5.0)
Identifier: 25.1.2.2
Parent bin: Nutrient uptake > nitrogen assimilation > nitrate uptake system

Genes assigned to this bin (1):
- Cc02_g25100
